Base excision repair - Sphingobium indicum UT26S
KEGG pathway sjp03410
Organism: Sphingobium indicum UT26S (Prokaryotes > Bacteria > Alphaproteobacteria > Sphingobium)
Projected from a reference pathway through KEGG orthologs, so not all of it need apply to this organism.
Class: Genetic Information Processing > Replication and repair

[Genes]
SJA_C1-19540: putative endonuclease III [K10773; EC 3.2.2.-, 4.2.99.18]
ung (SJA_C1-31390): uracil-DNA glycosylase [K03648; EC 3.2.2.27]
mutY (SJA_C1-00860): A/G-specific DNA glycosylase [K03575; EC 3.2.2.31]
mutM (SJA_C1-08210): formamidopyrimidine-DNA glycosylase [K10563; EC 3.2.2.23, 4.2.99.18]
alkA (SJA_C1-08020): DNA-3-methyladenine glycosylase II [K01247; EC 3.2.2.21]
tag (SJA_C1-00460): DNA-3-methyladenine glycosylase I [K01246; EC 3.2.2.20]
dpo (SJA_C1-06560): DNA polymerase bacteriophage-type [K21929; EC 3.2.2.27]
SJA_C1-17340: uracil-DNA glycosylase superfamily [K21929; EC 3.2.2.27]
SJA_C1-21900: putative uracil-DNA glycosylase [K21929; EC 3.2.2.27]
xthA (SJA_C1-26680): exodeoxyribonuclease III [K01142; EC 3.1.11.2]
xthA (SJA_C1-35070): exodeoxyribonuclease III [K01142; EC 3.1.11.2]
dpo1 (SJA_C1-33240): DNA polymerase I [K02335; EC 2.7.7.7]
recJ (SJA_C1-32130): single-stranded DNA-specific exonuclease [K07462; EC 3.1.-.-]
ligA (SJA_C1-16330): NAD-dependent DNA ligase [K01972; EC 6.5.1.2]
